MapMan bin: Protein modification > glycosylation > N-linked glycosylation > oligosaccharyl transferase (OST) complex > component OST1
Species: Lupinus albus
Database: MapMan bin assignment (PLAZA 5.0)
Identifier: 18.1.1.5.1
Parent bin: Protein modification > glycosylation > N-linked glycosylation > oligosaccharyl transferase (OST) complex

Genes assigned to this bin (4):
- Lalb_Chr02g0142241
- Lalb_Chr08g0246501
- Lalb_Chr11g0061411
- Lalb_Chr21g0306131
